MapMan bin: Phytohormone action > signalling peptides > CRP (cysteine-rich-peptide) category > RALF/RALFL-peptide activity > receptor CrRLK1L chaperone (LLG)
Species: Lolium perenne
Database: MapMan bin assignment (PLAZA 5.0)
Identifier: 11.10.2.4.3
Parent bin: Phytohormone action > signalling peptides > CRP (cysteine-rich-peptide) category > RALF/RALFL-peptide activity

Genes assigned to this bin (3):
- V3.Lp_chr2_0G17622
- V3.Lp_chr2_0G7058
- V3.Lp_chr4_0G28242
